One subsystem of AGORA2 Olsenella profusa F019501, a genome-scale metabolic model of Olsenella profusa F019501, version 2.01: 110 reactions and 21 genes.
Reactions are grouped by the subsystem they have in other AGORA2 strains.

reaction | equation | compartment | EC | gene rule | PMID
14-methyl-hexa-decanoyl-ACP[acyl-carrier-protein] transferase | 14-methyl-hexa-decanoyl-ACP + CoA <=> acyl carrier protein + fa12coa,Anteiso-C17:0 CoA Anteisoheptadecanoyl-CoA | cytoplasm | 2.3.1.180 | g.207382.CDS.1754 | -
2-methylbutanoyl-CoA[acyl-carrier-protein] transferase | 2-methylbutanoyl-CoA(4-) + acyl carrier protein <=> 2-methylbutanoyl-ACP,2-methylbutyryl-ACP + CoA | cytoplasm | 2.3.1.180 | g.207382.CDS.1754 | -
12-methyl-tetra-decanoyl-ACP[acyl-carrier-protein] transferase | 12-methyl-tetra-decanoyl-ACP + CoA <=> acyl carrier protein + fa4coa,Anteiso-C15:0 CoA Anteisopentadecanoyl-CoA | cytoplasm | 2.3.1.180 | g.207382.CDS.1754 | -
2-methylpropionyl-CoA[acyl-carrier-protein] transferase | acyl carrier protein + isobutyryl-CoA(4-) <=> 2-methylpropionyl-ACP,isobutyryl-ACP + CoA | cytoplasm | 2.3.1.180 | g.207382.CDS.1754 | -
14-methyl-pentadecanoyl-ACP[acyl-carrier-protein] transferase | 14-methyl-pentadecanoyl-ACP + CoA <=> acyl carrier protein + fa6coa,Iso-C16:0 CoA Isohexadecanoyl-CoA | cytoplasm | 2.3.1.180 | g.207382.CDS.1754 | -
15-methyl-hexa-decanoyl-ACP[acyl-carrier-protein] transferase | 15-methyl-hexa-decanoyl-ACP + CoA <=> acyl carrier protein + fa11coa, Iso-C17:0 CoA Isoheptadecanoyl-CoA | cytoplasm | 2.3.1.180 | g.207382.CDS.1754 | -
13-methyl-tetra-decanoyl-ACP[acyl-carrier-protein] transferase | 13-methyl-tetra-decanoyl-ACP + CoA <=> acyl carrier protein + fa3coa,Iso-C15:0 CoA Isopentadecanoyl-CoA | cytoplasm | 2.3.1.180 | g.207382.CDS.1754 | -
12-methyl-tridecanoyl-ACP[acyl-carrier-protein] transferase | 12-methyl-tridecanoyl-ACP + CoA <=> acyl carrier protein + fa1coa,Iso-C14:0 CoA Isotetradecanoyl-CoA | cytoplasm | 2.3.1.180 | g.207382.CDS.1754 | -
3-methylbutanoyl-CoA[acyl-carrier-protein] transferase | acyl carrier protein + Isovaleryl-CoA <=> 3-methylbutanoyl-ACP,isovaleryl-ACP + CoA | cytoplasm | 2.3.1.180 | g.207382.CDS.1754 | -
hexadecanoyl-ACP[acyl-carrier-protein] transferase | CoA + Palmitoyl-ACP (n-C16:0ACP) <=> acyl carrier protein + Palmitoyl-CoA (n-C16:0CoA) | cytoplasm | 2.3.1.180 | g.207382.CDS.1754 | -
stearyl-ACP[acyl-carrier-protein] transferase | CoA + Octadecanoyl-ACP (n-C18:0ACP) <=> acyl carrier protein + Stearoyl-CoA (n-C18:0CoA) | cytoplasm | 2.3.1.180 | g.207382.CDS.1754 | -
tetradecanoyl-ACP[acyl-carrier-protein] transferase | CoA + Myristoyl-ACP (n-C14:0ACP) <=> acyl carrier protein + Tetradecanoyl-CoA (n-C14:0CoA) | cytoplasm | 2.3.1.180 | g.207382.CDS.1754 | -
myristoyl-1-acylglycerol-3-phosphate O-acyltransferase | 1-tetradecanoyl-sn-glycerol 3-phosphate + Tetradecanoyl-CoA (n-C14:0CoA) => CoA + 1,2-ditetradecanoyl-sn-glycerol 3-phosphate | cytoplasm | 2.3.1.51 | g.207382.CDS.684 | -
CDP-diacylglycerol synthetase (n-C14:0) | CTP + H+ + 1,2-ditetradecanoyl-sn-glycerol 3-phosphate => CDP-1,2-ditetradecanoylglycerol + Diphosphate | cytoplasm | 2.7.7.41 | g.207382.CDS.675 | -
Phosphatidylglycerol synthase (n-C14:0) | CDP-1,2-ditetradecanoylglycerol + Glycerol 3-phosphate => CMP + H+ + Phosphatidylglycerophosphate (ditetradecanoyl, n-C14:0) | cytoplasm | 2.7.8.5 | g.207382.CDS.2113 or g.207382.CDS.2248 | -
phosphatidylglycerol phosphate phosphatase (n-C14:0) | H2O + Phosphatidylglycerophosphate (ditetradecanoyl, n-C14:0) => Phosphatidylglycerol (ditetradecanoyl, n-C14:0) + phosphate | cytoplasm | 3.1.3.27 | g.207382.CDS.858 | -
stearoyl-1-acylglycerol-3-phosphate O-acyltransferase | 1-octadecanoyl-sn-glycerol 3-phosphate + Stearoyl-CoA (n-C18:0CoA) => CoA + 1,2-dioctadecanoyl-sn-glycerol 3-phosphate | cytoplasm | 2.3.1.51 | g.207382.CDS.684 | -
CDP-diacylglycerol synthetase (n-C18:0) | CTP + H+ + 1,2-dioctadecanoyl-sn-glycerol 3-phosphate => CDP-1,2-dioctadecanoylglycerol + Diphosphate | cytoplasm | 2.7.7.41 | g.207382.CDS.675 | -
Phosphatidylglycerol synthase (n-C18:0) | CDP-1,2-dioctadecanoylglycerol + Glycerol 3-phosphate => CMP + H+ + Phosphatidylglycerophosphate (dioctadecanoyl, n-C18:0) | cytoplasm | 2.7.8.5 | g.207382.CDS.2248 or g.207382.CDS.2113 | -
phosphatidylglycerol phosphate phosphatase (n-C18:0) | H2O + Phosphatidylglycerophosphate (dioctadecanoyl, n-C18:0) => Phosphatidylglycerol (dioctadecanoyl, n-C18:0) + phosphate | cytoplasm | 3.1.3.27 | g.207382.CDS.858 | -
stearoyl-cardiolipin synthase | 2 Phosphatidylglycerol (dioctadecanoyl, n-C18:0) <=> cardiolipin (tetraoctadecanoyl, n-C18:0) + Glycerol | cytoplasm | 2.7.8.- | - | -
anteisoheptadecanoyl-cardiolipin synthase | 2 Phosphatidylglycerol (14-methyl-hexadecanoyl, anteiso-C17) <=> cardiolipin (14-methyl-hexadecanoyl, anteiso-C17) + Glycerol | cytoplasm | 2.7.8.- | - | -
isoheptadecanoyl-cardiolipin synthase | 2 Phosphatidylglycerol (15-methyl-hexadecanoyl, iso-C17) <=> cardiolipin (15-methyl-hexadecanoyl, iso-C17) + Glycerol | cytoplasm | 2.7.8.- | - | -
Glycerol dehydrogenase | Glycerol + NAD+ => glycerone + H+ + NADH | cytoplasm | 1.1.1.6 | g.207382.CDS.2079 or g.207382.CDS.1817 or g.207382.CDS.1817 or g.207382.CDS.2079 | -
dihydroxyacetone kinase | ATP + glycerone => ADP + Dihydroxyacetone phosphate + H+ | cytoplasm | 2.7.1.29 | g.207382.CDS.1548 or g.207382.CDS.1993 or g.207382.CDS.1119 or g.207382.CDS.2071 or g.207382.CDS.2544 | -
Glycerol-3-Phosphate Dehydrogenase (NAD) | Glycerol 3-phosphate + NAD+ <=> Dihydroxyacetone phosphate + H+ + NADH | cytoplasm | 1.1.1.94 | g.207382.CDS.236 or g.207382.CDS.236 | -
Glycerol Kinase | ATP + Glycerol => ADP + Glycerol 3-phosphate + H+ | cytoplasm | 2.7.1.30 | g.207382.CDS.2124 | -
glycerol-3-phosphate acyltransferase (C12:0) | Dodecanoyl-ACP (n-C12:0ACP) + Glycerol 3-phosphate => 1-acyl-sn-glycerol 3-phosphate(2-) + acyl carrier protein | cytoplasm | 2.3.1.15 | (g.207382.CDS.1526 or g.207382.CDS.921) and g.207382.CDS.364 | -
1-tetradecanoyl-sn-glycerol 3-phosphate O-acyltransferase (n-C12:0) | 1-acyl-sn-glycerol 3-phosphate(2-) + Dodecanoyl-ACP (n-C12:0ACP) => acyl carrier protein + 1,2-didodecanoyl-sn-glycerol 3-phosphate | cytoplasm | 2.3.1.51 | g.207382.CDS.684 | -
CDP-diacylglycerol synthetase (n-C12:0) | CTP + H+ + 1,2-didodecanoyl-sn-glycerol 3-phosphate => CDP-1,2-didodecanoylglycerol + Diphosphate | cytoplasm | 2.7.7.41 | g.207382.CDS.675 | -
Phosphatidylglycerol synthase (n-C12:0) | CDP-1,2-didodecanoylglycerol + Glycerol 3-phosphate => CMP + H+ + Phosphatidylglycerophosphate (didodecanoyl, n-C12:0) | cytoplasm | 2.7.8.5 | g.207382.CDS.2113 or g.207382.CDS.2248 | -
phosphatidylglycerol phosphate phosphatase (n-C14:0) | H2O + Phosphatidylglycerophosphate (didodecanoyl, n-C12:0) => Phosphatidylglycerol (didodecanoyl, n-C12:0) + phosphate | cytoplasm | 3.1.3.27 | g.207382.CDS.858 | -
glycerol-3-phosphate acyltransferase (C14:0) | Glycerol 3-phosphate + Myristoyl-ACP (n-C14:0ACP) => 1-tetradecanoyl-sn-glycerol 3-phosphate + acyl carrier protein | cytoplasm | 2.3.1.15 | (g.207382.CDS.921 or g.207382.CDS.1526) and g.207382.CDS.364 | -
1-tetradecanoyl-sn-glycerol 3-phosphate O-acyltransferase (n-C14:0) | 1-tetradecanoyl-sn-glycerol 3-phosphate + Myristoyl-ACP (n-C14:0ACP) => acyl carrier protein + 1,2-ditetradecanoyl-sn-glycerol 3-phosphate | cytoplasm | 2.3.1.51 | g.207382.CDS.684 | -
glycerol-3-phosphate acyltransferase (C14:1) | Glycerol 3-phosphate + cis-tetradec-7-enoyl-[acyl-carrier protein] (n-C14:1) => 1-tetradec-7-enoyl-sn-glycerol 3-phosphate + acyl carrier protein | cytoplasm | 2.3.1.15 | g.207382.CDS.364 and (g.207382.CDS.921 or g.207382.CDS.1526) | -
1-tetradec-7-enoyl-sn-glycerol 3-phosphate O-acyltransferase (n-C14:1) | 1-tetradec-7-enoyl-sn-glycerol 3-phosphate + cis-tetradec-7-enoyl-[acyl-carrier protein] (n-C14:1) => acyl carrier protein + 1,2-ditetradec-7-enoyl-sn-glycerol 3-phosphate | cytoplasm | 2.3.1.51 | g.207382.CDS.684 | -
CDP-diacylglycerol synthetase (n-C14:1) | CTP + H+ + 1,2-ditetradec-7-enoyl-sn-glycerol 3-phosphate => CDP-1,2-ditetradec-7-enoylglycerol + Diphosphate | cytoplasm | 2.7.7.41 | g.207382.CDS.675 | -
Phosphatidylglycerol synthase (n-C14:1) | CDP-1,2-ditetradec-7-enoylglycerol + Glycerol 3-phosphate => CMP + H+ + Phosphatidylglycerophosphate (ditetradec-7-enoyl, n-C14:1) | cytoplasm | 2.7.8.5 | g.207382.CDS.2113 or g.207382.CDS.2248 | -
phosphatidylglycerol phosphate phosphatase (n-C14:1) | H2O + Phosphatidylglycerophosphate (ditetradec-7-enoyl, n-C14:1) => Phosphatidylglycerol (ditetradec-7-enoyl, n-C14:1) + phosphate | cytoplasm | 3.1.3.27 | g.207382.CDS.858 | -
glycerol-3-phosphate acyltransferase (C16:0) | Glycerol 3-phosphate + Palmitoyl-ACP (n-C16:0ACP) => 1-hexadecanoyl-sn-glycerol 3-phosphate + acyl carrier protein | cytoplasm | 2.3.1.15 | (g.207382.CDS.921 or g.207382.CDS.1526) and g.207382.CDS.364 | -
palmitoyl-1-acylglycerol-3-phosphate O-acyltransferase | 1-hexadecanoyl-sn-glycerol 3-phosphate + Palmitoyl-CoA (n-C16:0CoA) => CoA + 1,2-dihexadecanoyl-sn-glycerol 3-phosphate | cytoplasm | 2.3.1.51 | g.207382.CDS.684 | -
CDP-diacylglycerol synthetase (n-C16:0) | CTP + H+ + 1,2-dihexadecanoyl-sn-glycerol 3-phosphate => CDP-1,2-dihexadecanoylglycerol + Diphosphate | cytoplasm | 2.7.7.41 | g.207382.CDS.675 | -
Phosphatidylglycerol synthase (n-C16:0) | CDP-1,2-dihexadecanoylglycerol + Glycerol 3-phosphate => CMP + H+ + Phosphatidylglycerophosphate (dihexadecanoyl, n-C16:0) | cytoplasm | 2.7.8.5 | g.207382.CDS.2113 or g.207382.CDS.2248 | -
phosphatidylglycerol phosphate phosphatase (n-C16:0) | H2O + Phosphatidylglycerophosphate (dihexadecanoyl, n-C16:0) => Phosphatidylglycerol (dihexadecanoyl, n-C16:0) + phosphate | cytoplasm | 3.1.3.27 | g.207382.CDS.858 | -
1-hexadecanoyl-sn-glycerol 3-phosphate O-acyltransferase (n-C16:0) | 1-hexadecanoyl-sn-glycerol 3-phosphate + Palmitoyl-ACP (n-C16:0ACP) => acyl carrier protein + 1,2-dihexadecanoyl-sn-glycerol 3-phosphate | cytoplasm | 2.3.1.51 | g.207382.CDS.684 | -
glycerol-3-phosphate acyltransferase (C16:1) | Glycerol 3-phosphate + cis-hexadec-9-enoyl-[acyl-carrier protein] (n-C16:1) => 1-hexadec-9-enoyl-sn-glycerol 3-phosphate + acyl carrier protein | cytoplasm | 2.3.1.15 | (g.207382.CDS.921 or g.207382.CDS.1526) and g.207382.CDS.364 | -
1-hexadec-7-enoyl-sn-glycerol 3-phosphate O-acyltransferase (n-C16:1) | 1-hexadec-9-enoyl-sn-glycerol 3-phosphate + cis-hexadec-9-enoyl-[acyl-carrier protein] (n-C16:1) => acyl carrier protein + 1,2-dihexadec-9-enoyl-sn-glycerol 3-phosphate | cytoplasm | 2.3.1.51 | g.207382.CDS.684 | -
CDP-diacylglycerol synthetase (n-C16:1) | CTP + H+ + 1,2-dihexadec-9-enoyl-sn-glycerol 3-phosphate => CDP-1,2-dihexadec-9-enoylglycerol + Diphosphate | cytoplasm | 2.7.7.41 | g.207382.CDS.675 | -
Phosphatidylglycerol synthase (n-C16:1) | CDP-1,2-dihexadec-9-enoylglycerol + Glycerol 3-phosphate => CMP + H+ + Phosphatidylglycerophosphate (dihexadec-9-enoyl, n-C16:1) | cytoplasm | 2.7.8.5 | g.207382.CDS.2248 or g.207382.CDS.2113 | -
phosphatidylglycerol phosphate phosphatase (n-C16:1) | H2O + Phosphatidylglycerophosphate (dihexadec-9-enoyl, n-C16:1) => Phosphatidylglycerol (dihexadec-9-enoyl, n-C16:1) + phosphate | cytoplasm | 3.1.3.27 | g.207382.CDS.858 | -
glycerol-3-phosphate acyltransferase (C18:0) | Glycerol 3-phosphate + Octadecanoyl-ACP (n-C18:0ACP) => 1-octadecanoyl-sn-glycerol 3-phosphate + acyl carrier protein | cytoplasm | 2.3.1.15 | (g.207382.CDS.1526 or g.207382.CDS.921) and g.207382.CDS.364 | -
1-octadecanoyl-sn-glycerol 3-phosphate O-acyltransferase (n-C18:0) | 1-octadecanoyl-sn-glycerol 3-phosphate + Octadecanoyl-ACP (n-C18:0ACP) => acyl carrier protein + 1,2-dioctadecanoyl-sn-glycerol 3-phosphate | cytoplasm | 2.3.1.51 | g.207382.CDS.684 | -
glycerol-3-phosphate acyltransferase (C18:1) | Glycerol 3-phosphate + cis-octadec-11-enoyl-[acyl-carrier protein] (n-C18:1) => 1-octadec-11-enoyl-sn-glycerol 3-phosphate + acyl carrier protein | cytoplasm | 2.3.1.15 | g.207382.CDS.364 and (g.207382.CDS.1526 or g.207382.CDS.921) | -
1-octadec-7-enoyl-sn-glycerol 3-phosphate O-acyltransferase (n-C18:1) | 1-octadec-11-enoyl-sn-glycerol 3-phosphate + cis-octadec-11-enoyl-[acyl-carrier protein] (n-C18:1) => acyl carrier protein + 1,2-dioctadec-11-enoyl-sn-glycerol 3-phosphate | cytoplasm | 2.3.1.51 | g.207382.CDS.684 | -
CDP-diacylglycerol synthetase (n-C18:1) | CTP + H+ + 1,2-dioctadec-11-enoyl-sn-glycerol 3-phosphate => CDP-1,2-dioctadec-11-enoylglycerol + Diphosphate | cytoplasm | 2.7.7.41 | g.207382.CDS.675 | -
Phosphatidylglycerol synthase (n-C18:1) | CDP-1,2-dioctadec-11-enoylglycerol + Glycerol 3-phosphate => CMP + H+ + Phosphatidylglycerophosphate (dioctadec-11-enoyl, n-C18:1) | cytoplasm | 2.7.8.5 | g.207382.CDS.2248 or g.207382.CDS.2113 | -
phosphatidylglycerol phosphate phosphatase (n-C18:1) | H2O + Phosphatidylglycerophosphate (dioctadec-11-enoyl, n-C18:1) => Phosphatidylglycerol (dioctadec-11-enoyl, n-C18:1) + phosphate | cytoplasm | 3.1.3.27 | g.207382.CDS.858 | -
anteisopentadecanoyl-glycerol-3-phosphate O-acyltransferase | fa4coa,Anteiso-C15:0 CoA Anteisopentadecanoyl-CoA + Glycerol 3-phosphate + H+ => 1-anteisopentadecanoyl-sn-glycerol 3-phosphate (12-methyl-tetradecanoyl, anteiso-C15) + CoA | cytoplasm | 2.3.1.15 | (g.207382.CDS.921 or g.207382.CDS.1526) and g.207382.CDS.364 | -
anteisopentadecanoyl-1-acylglycerol-3-phosphate O-acyltransferase | 1-anteisopentadecanoyl-sn-glycerol 3-phosphate (12-methyl-tetradecanoyl, anteiso-C15) + fa4coa,Anteiso-C15:0 CoA Anteisopentadecanoyl-CoA => CoA + H+ + 1,2-dianteisopentadecanoyl-sn-glycerol 3-phosphate (12-methyl-tetradecanoyl, anteiso-C15) | cytoplasm | 2.3.1.51 | g.207382.CDS.684 | -
anteisopentadecanoyl-phosphatidate cytidylyltransferase | CTP + H+ + 1,2-dianteisopentadecanoyl-sn-glycerol 3-phosphate (12-methyl-tetradecanoyl, anteiso-C15) => CDP-1,2-dianteisopentadecanoylglycerol (12-methyl-tetradecanoyl, anteiso-C15) + Diphosphate | cytoplasm | 2.7.7.41 | g.207382.CDS.675 | -
anteisopentadecanoyl-CDPdiacylglycerolsn-glycerol-3-phosphate 3-phosphatidyltransferase | CDP-1,2-dianteisopentadecanoylglycerol (12-methyl-tetradecanoyl, anteiso-C15) + Glycerol 3-phosphate => CMP + H+ + Phosphatidylglycerophosphate (12-methyl-tetradecanoyl, anteiso-C15) | cytoplasm | 2.7.8.5 | g.207382.CDS.2248 or g.207382.CDS.2113 | -
anteisopentadecanoyl-Phosphatidylglycerophosphate phosphohydrolase | H2O + Phosphatidylglycerophosphate (12-methyl-tetradecanoyl, anteiso-C15) => Phosphatidylglycerol (12-methyl-tetradecanoyl, anteiso-C15) + phosphate | cytoplasm | 3.1.3.27 | g.207382.CDS.858 | -
anteisoheptadecanoyl-glycerol-3-phosphate O-acyltransferase | fa12coa,Anteiso-C17:0 CoA Anteisoheptadecanoyl-CoA + Glycerol 3-phosphate => 1-anteisoheptadecanoyl-sn-glycerol 3-phosphate (14-methyl-hexadecanoyl, anteiso-C17) + CoA | cytoplasm | 2.3.1.15 | g.207382.CDS.364 and (g.207382.CDS.921 or g.207382.CDS.1526) | -
anteisoheptadecanoyl-1-acylglycerol-3-phosphate O-acyltransferase | 1-anteisoheptadecanoyl-sn-glycerol 3-phosphate (14-methyl-hexadecanoyl, anteiso-C17) + fa12coa,Anteiso-C17:0 CoA Anteisoheptadecanoyl-CoA => CoA + 1,2-dianteisoheptadecanoyl-sn-glycerol 3-phosphate (14-methyl-hexadecanoyl, anteiso-C17) | cytoplasm | 2.3.1.51 | g.207382.CDS.684 | -
anteisoheptadecanoyl-phosphatidate cytidylyltransferase | CTP + H+ + 1,2-dianteisoheptadecanoyl-sn-glycerol 3-phosphate (14-methyl-hexadecanoyl, anteiso-C17) => CDP-1,2-dianteisoheptadecanoylglycerol (14-methyl-hexadecanoyl, anteiso-C17) + Diphosphate | cytoplasm | 2.7.7.41 | g.207382.CDS.675 | -
anteisoheptadecanoyl-CDPdiacylglycerolsn-glycerol-3-phosphate 3-phosphatidyltransferase | CDP-1,2-dianteisoheptadecanoylglycerol (14-methyl-hexadecanoyl, anteiso-C17) + Glycerol 3-phosphate => CMP + H+ + Phosphatidylglycerophosphate (14-methyl-hexadecanoyl, anteiso-C17) | cytoplasm | 2.7.8.5 | g.207382.CDS.2113 or g.207382.CDS.2248 | -
anteisoheptadecanoyl-Phosphatidylglycerophosphate phosphohydrolase | H2O + Phosphatidylglycerophosphate (14-methyl-hexadecanoyl, anteiso-C17) => Phosphatidylglycerol (14-methyl-hexadecanoyl, anteiso-C17) + phosphate | cytoplasm | 3.1.3.27 | g.207382.CDS.858 | -
anteisoheptadecanoyl-CDPdiacylglycerol-serine O-phosphatidyltransferase | CDP-1,2-dianteisoheptadecanoylglycerol (14-methyl-hexadecanoyl, anteiso-C17) + L-serine => CMP + H+ + Phosphatidylserine (14-methyl-hexadecanoyl, anteiso-C17) | cytoplasm | 2.7.8.8 | - | -
anteisoheptadecanoyl-phosphatidylserine decarboxylase | H+ + Phosphatidylserine (14-methyl-hexadecanoyl, anteiso-C17) => CO2 + Phosphatidylethanolamine (14-methyl-hexadecanoyl, anteiso-C17) | cytoplasm | 4.1.1.65 | - | -
isotetradecanoyl-glycerol-3-phosphate O-acyltransferase | Glycerol 3-phosphate + H+ + fa1coa,Iso-C14:0 CoA Isotetradecanoyl-CoA => 1-isotetradecanoyl-sn-glycerol 3-phosphate (12-methyl-tridecanoyl, iso-C14) + CoA | cytoplasm | 2.3.1.15 | g.207382.CDS.364 and (g.207382.CDS.921 or g.207382.CDS.1526) | -
isotetradecanoyl-1-acylglycerol-3-phosphate O-acyltransferase | 1-isotetradecanoyl-sn-glycerol 3-phosphate (12-methyl-tridecanoyl, iso-C14) + fa1coa,Iso-C14:0 CoA Isotetradecanoyl-CoA => CoA + H+ + 1,2-diisotetradecanoyl-sn-glycerol 3-phosphate (12-methyl-tridecanoyl, iso-C14) | cytoplasm | 2.3.1.51 | g.207382.CDS.684 | -
isotetradecanoyl-phosphatidate cytidylyltransferase | CTP + H+ + 1,2-diisotetradecanoyl-sn-glycerol 3-phosphate (12-methyl-tridecanoyl, iso-C14) => CDP-1,2-diisotetradecanoylglycerol (12-methyl-tridecanoyl, iso-C14) + Diphosphate | cytoplasm | 2.7.7.41 | g.207382.CDS.675 | -
isotetradecanoyl-CDPdiacylglycerolsn-glycerol-3-phosphate 3-phosphatidyltransferase | CDP-1,2-diisotetradecanoylglycerol (12-methyl-tridecanoyl, iso-C14) + Glycerol 3-phosphate => CMP + H+ + Phosphatidylglycerophosphate (12-methyltridecanoyl, iso-C14) | cytoplasm | 2.7.8.5 | g.207382.CDS.2248 or g.207382.CDS.2113 | -
isotetradecanoyl-Phosphatidylglycerophosphate phosphohydrolase | H2O + Phosphatidylglycerophosphate (12-methyltridecanoyl, iso-C14) => Phosphatidylglycerol (12-methyltridecanoyl, iso-C14) + phosphate | cytoplasm | 3.1.3.27 | g.207382.CDS.858 | -
isopentadecanoyl-glycerol-3-phosphate O-acyltransferase | Glycerol 3-phosphate + H+ + fa3coa,Iso-C15:0 CoA Isopentadecanoyl-CoA => 1-isopentadecanoyl-sn-glycerol 3-phosphate (13-methyl-tetradecanoyl, iso-C15) + CoA | cytoplasm | 2.3.1.15 | (g.207382.CDS.921 or g.207382.CDS.1526) and g.207382.CDS.364 | -
isopentadecanoyl-1-acylglycerol-3-phosphate O-acyltransferase | 1-isopentadecanoyl-sn-glycerol 3-phosphate (13-methyl-tetradecanoyl, iso-C15) + fa3coa,Iso-C15:0 CoA Isopentadecanoyl-CoA => CoA + H+ + 1,2-diisopentadecanoyl-sn-glycerol 3-phosphate (13-methyl-tetradecanoyl, iso-C15) | cytoplasm | 2.3.1.51 | g.207382.CDS.684 | -
isopentadecanoyl-phosphatidate cytidylyltransferase | CTP + H+ + 1,2-diisopentadecanoyl-sn-glycerol 3-phosphate (13-methyl-tetradecanoyl, iso-C15) => CDP-1,2-diisopentadecanoylglycerol (13-methyl-tetradecanoyl, iso-C15) + Diphosphate | cytoplasm | 2.7.7.41 | g.207382.CDS.675 | -
isopentadecanoyl-CDPdiacylglycerolsn-glycerol-3-phosphate 3-phosphatidyltransferase | CDP-1,2-diisopentadecanoylglycerol (13-methyl-tetradecanoyl, iso-C15) + Glycerol 3-phosphate => CMP + H+ + Phosphatidylglycerophosphate (13-methyltetradecanoyl, iso-C15) | cytoplasm | 2.7.8.5 | g.207382.CDS.2113 or g.207382.CDS.2248 | -
isopentadecanoyl-Phosphatidylglycerophosphate phosphohydrolase | H2O + Phosphatidylglycerophosphate (13-methyltetradecanoyl, iso-C15) => Phosphatidylglycerol (13-methyltetradecanoyl, iso-C15) + phosphate | cytoplasm | 3.1.3.27 | g.207382.CDS.858 | -
isohexadecanoyl-glycerol-3-phosphate O-acyltransferase | Glycerol 3-phosphate + H+ + fa6coa,Iso-C16:0 CoA Isohexadecanoyl-CoA => 1-isohexadecanoyl-sn-glycerol 3-phosphate (14-methyl-pentadecanoyl, iso-C16) + CoA | cytoplasm | 2.3.1.15 | (g.207382.CDS.921 or g.207382.CDS.1526) and g.207382.CDS.364 | -
isohexadecanoyl-1-acylglycerol-3-phosphate O-acyltransferase | 1-isohexadecanoyl-sn-glycerol 3-phosphate (14-methyl-pentadecanoyl, iso-C16) + fa6coa,Iso-C16:0 CoA Isohexadecanoyl-CoA => CoA + H+ + 1,2-diisohexadecanoyl-sn-glycerol 3-phosphate (14-methyl-pentadecanoyl, iso-C16) | cytoplasm | 2.3.1.51 | g.207382.CDS.684 | -
isohexadecanoyl-phosphatidate cytidylyltransferase | CTP + H+ + 1,2-diisohexadecanoyl-sn-glycerol 3-phosphate (14-methyl-pentadecanoyl, iso-C16) => CDP-1,2-diisohexadecanoylglycerol (14-methyl-pentadecanoyl, iso-C16) + Diphosphate | cytoplasm | 2.7.7.41 | g.207382.CDS.675 | -
isohexadecanoyl-CDPdiacylglycerolsn-glycerol-3-phosphate 3-phosphatidyltransferase | CDP-1,2-diisohexadecanoylglycerol (14-methyl-pentadecanoyl, iso-C16) + Glycerol 3-phosphate => CMP + H+ + Phosphatidylglycerophosphate (14-methylpentadecanoyl, iso-C16) | cytoplasm | 2.7.8.5 | g.207382.CDS.2113 or g.207382.CDS.2248 | -
isohexadecanoyl-Phosphatidylglycerophosphate phosphohydrolase | H2O + Phosphatidylglycerophosphate (14-methylpentadecanoyl, iso-C16) => Phosphatidylglycerol (14-methylpentadecanoyl, iso-C16) + phosphate | cytoplasm | 3.1.3.27 | g.207382.CDS.858 | -
isoheptadecanoyl-glycerol-3-phosphate O-acyltransferase | Glycerol 3-phosphate + fa11coa, Iso-C17:0 CoA Isoheptadecanoyl-CoA => 1-isoheptadecanoyl-sn-glycerol 3-phosphate (15-methyl-hexadecanoyl, iso-C17) + CoA | cytoplasm | 2.3.1.15 | g.207382.CDS.364 and (g.207382.CDS.1526 or g.207382.CDS.921) | -
isoheptadecanoyl-1-acylglycerol-3-phosphate O-acyltransferase | 1-isoheptadecanoyl-sn-glycerol 3-phosphate (15-methyl-hexadecanoyl, iso-C17) + fa11coa, Iso-C17:0 CoA Isoheptadecanoyl-CoA => CoA + 1,2-diisoheptadecanoyl-sn-glycerol 3-phosphate (15-methyl-hexadecanoyl, iso-C17) | cytoplasm | 2.3.1.51 | g.207382.CDS.684 | -
isoheptadecanoyl-phosphatidate cytidylyltransferase | CTP + H+ + 1,2-diisoheptadecanoyl-sn-glycerol 3-phosphate (15-methyl-hexadecanoyl, iso-C17) => CDP-1,2-diisoheptadecanoylglycerol (15-methyl-hexadecanoyl, iso-C17) + Diphosphate | cytoplasm | 2.7.7.41 | g.207382.CDS.675 | -
isoheptadecanoyl-CDPdiacylglycerolsn-glycerol-3-phosphate 3-phosphatidyltransferase | CDP-1,2-diisoheptadecanoylglycerol (15-methyl-hexadecanoyl, iso-C17) + Glycerol 3-phosphate => CMP + H+ + Phosphatidylglycerophosphate (15-methyl-hexadecanoyl, iso-C17) | cytoplasm | 2.7.8.5 | g.207382.CDS.2113 or g.207382.CDS.2248 | -
isoheptadecanoyl-Phosphatidylglycerophosphate phosphohydrolase | H2O + Phosphatidylglycerophosphate (15-methyl-hexadecanoyl, iso-C17) => Phosphatidylglycerol (15-methyl-hexadecanoyl, iso-C17) + phosphate | cytoplasm | 3.1.3.27 | g.207382.CDS.858 | -
isoheptadecanoyl-CDPdiacylglycerol-serine O-phosphatidyltransferase | CDP-1,2-diisoheptadecanoylglycerol (15-methyl-hexadecanoyl, iso-C17) + L-serine => CMP + H+ + Phosphatidylserine (15-methyl-hexadecanoyl, iso-C17) | cytoplasm | 2.7.8.8 | - | -
isoheptadecanoyl-phosphatidylserine decarboxylase | H+ + Phosphatidylserine (15-methyl-hexadecanoyl, iso-C17) => CO2 + Phosphatidylethanolamine (15-methyl-hexadecanoyl, iso-C17) | cytoplasm | 4.1.1.65 | - | -
glycerol-3-phosphate cytidylyltransferase | CTP + Glycerol 3-phosphate + H+ => CDPglycerol + Diphosphate | cytoplasm | 2.7.7.39 | - | -
glycerol-3-phosphate dehydrogenase (NADP) | Glycerol 3-phosphate + NADP+ => Dihydroxyacetone phosphate + H+ + NADPH | cytoplasm | 1.1.1.94 | g.207382.CDS.236 or g.207382.CDS.236 | -
Phosphatidylserine syntase (n-C18:0) | CDP-1,2-dioctadecanoylglycerol + L-serine => CMP + H+ + phosphatidylserine (dioctadecanoyl, n-C18:0) | cytoplasm | 2.7.8.8 | - | -
Phosphatidylserine decarboxylase (n-C18:0) | H+ + phosphatidylserine (dioctadecanoyl, n-C18:0) => CO2 + phosphatidylethanolamine (dioctadecanoyl, n-C18:0) | cytoplasm | 4.1.1.65 | - | -
apolipoprotein N acyl transferase | Acetyl-CoA + H2O + 2,3,4,5-Tetrahydrodipicolinate <=> N Acetyl L 2 amino 6 oxopimelate + CoA | cytoplasm | 2.3.1.- | g.207382.CDS.1918 | -
diacylglycerol kinase (n-C12:0) | 1,2-Diacyl-sn-glycerol (didodecanoyl, n-C12:0) + ATP => ADP + H+ + 1,2-didodecanoyl-sn-glycerol 3-phosphate | cytoplasm | 2.7.1.107 | g.207382.CDS.2080 | -
diacylglycerol kinase (n-C14:0) | 1,2-Diacyl-sn-glycerol (ditetradecanoyl, n-C14:0) + ATP => ADP + H+ + 1,2-ditetradecanoyl-sn-glycerol 3-phosphate | cytoplasm | 2.7.1.107 | g.207382.CDS.2080 | -
diacylglycerol kinase (n-C14:1) | 1,2-Diacyl-sn-glycerol (ditetradec-7-enoyl, n-C14:1) + ATP => ADP + H+ + 1,2-ditetradec-7-enoyl-sn-glycerol 3-phosphate | cytoplasm | 2.7.1.107 | g.207382.CDS.2080 | -
diacylglycerol kinase (n-C16:0) | 1,2-Diacyl-sn-glycerol (dihexadecanoyl, n-C16:0) + ATP => ADP + H+ + 1,2-dihexadecanoyl-sn-glycerol 3-phosphate | cytoplasm | 2.7.1.107 | g.207382.CDS.2080 | -
diacylglycerol kinase (n-C16:1) | 1,2-Diacyl-sn-glycerol (dihexadec-9-enoyl, n-C16:1) + ATP => ADP + H+ + 1,2-dihexadec-9-enoyl-sn-glycerol 3-phosphate | cytoplasm | 2.7.1.107 | g.207382.CDS.2080 | -
diacylglycerol kinase (n-C18:0) | 1,2-Diacyl-sn-glycerol (dioctadecanoyl, n-C18:0) + ATP => ADP + H+ + 1,2-dioctadecanoyl-sn-glycerol 3-phosphate | cytoplasm | 2.7.1.107 | g.207382.CDS.2080 | -
diacylglycerol kinase (n-C18:1) | 1,2-Diacyl-sn-glycerol (dioctadec-11-enoyl, n-C18:1) + ATP => ADP + H+ + 1,2-dioctadec-11-enoyl-sn-glycerol 3-phosphate | cytoplasm | 2.7.1.107 | g.207382.CDS.2080 | -
anteisoheptadecanoyl-Diacylglycerol kinase | 1,2-Dianteisoheptadecanoyl-sn-glycerol + ATP => ADP + H+ + 1,2-dianteisoheptadecanoyl-sn-glycerol 3-phosphate (14-methyl-hexadecanoyl, anteiso-C17) | cytoplasm | 2.7.1.107 | g.207382.CDS.2080 | -
anteisopentadecanoyl-Diacylglycerol kinase | 1,2-Dianteisopentadecanoyl-sn-glycerol + ATP => ADP + H+ + 1,2-dianteisopentadecanoyl-sn-glycerol 3-phosphate (12-methyl-tetradecanoyl, anteiso-C15) | cytoplasm | 2.7.1.107 | g.207382.CDS.2080 | -
isoheptadecanoyl-Diacylglycerol kinase | 1,2-Diisoheptadecanoyl-sn-glycerol + ATP => ADP + H+ + 1,2-diisoheptadecanoyl-sn-glycerol 3-phosphate (15-methyl-hexadecanoyl, iso-C17) | cytoplasm | 2.7.1.107 | g.207382.CDS.2080 | -
isohexadecanoyl-Diacylglycerol kinase | 1,2-Diisohexadecanoyl-sn-glycerol + ATP => ADP + H+ + 1,2-diisohexadecanoyl-sn-glycerol 3-phosphate (14-methyl-pentadecanoyl, iso-C16) | cytoplasm | 2.7.1.107 | g.207382.CDS.2080 | -
isopentadecanoyl-Diacylglycerol kinase | 1,2-Diisopentadecanoyl-sn-glycerol + ATP => ADP + H+ + 1,2-diisopentadecanoyl-sn-glycerol 3-phosphate (13-methyl-tetradecanoyl, iso-C15) | cytoplasm | 2.7.1.107 | g.207382.CDS.2080 | -
isotetradecanoyl-Diacylglycerol kinase | 1,2-Diisotetradecanoyl-sn-glycerol + ATP => ADP + H+ + 1,2-diisotetradecanoyl-sn-glycerol 3-phosphate (12-methyl-tridecanoyl, iso-C14) | cytoplasm | 2.7.1.107 | g.207382.CDS.2080 | -
Phosphoethanolamine Cytidyltransferase | CTP + O-phosphonatoethanaminium(1-) + H+ => CDP-ethanolamine(1-) + Diphosphate | cytoplasm | 2.7.7.14 | g.207382.CDS.1633 | -

Subsystem: Glycerophospholipid metabolism